MapMan bin: Protein modification > phosphorylation > protein serine/threonine phosphatase superfamily > PPM/PP2C Mn/Mg-dependent phosphatase families > clade J phosphatase
Species: Tarenaya hassleriana
Database: MapMan bin assignment (PLAZA 5.0)
Identifier: 18.4.25.2.10
Parent bin: Protein modification > phosphorylation > protein serine/threonine phosphatase superfamily > PPM/PP2C Mn/Mg-dependent phosphatase families

Genes assigned to this bin (2):
- THA.LOC104809895
- THA.LOC104813803
